Organism: Paraurantiacibacter namhicola JCM 16345, genome GCF_001687545.1 (Alphaproteobacteria); 4 of 12 orthologous groups of one pathway present.

- MenH, 2-succinyl-6-hydroxy-2,4-cyclohexadiene-1-carboxylate synthase (COG0596; EC 4.2.99.20): A6F65_RS00295 (WP_237164834.1, 448 aa), A6F65_RS00960 (WP_169816986.1, 286 aa), A6F65_RS02585 (WP_083989165.1, 258 aa), A6F65_RS02715 (WP_067789850.1, 244 aa), A6F65_RS03960 (WP_067786175.1, 342 aa), A6F65_RS04310 (WP_067786280.1, 390 aa), A6F65_RS05640 (WP_067786693.1, 303 aa), A6F65_RS07205 (WP_237164910.1, 230 aa), A6F65_RS08715 (WP_067787851.1, 320 aa), A6F65_RS10170 (WP_237164811.1, 309 aa), A6F65_RS12020 (WP_067789257.1, 568 aa), A6F65_RS12025 (WP_067789260.1, 561 aa)
- MenE/FadK, O-succinylbenzoic acid-CoA ligase (COG0318; EC 6.2.1.26): A6F65_RS03840 (WP_067786142.1, 576 aa), A6F65_RS06900 (WP_083989302.1, 566 aa), A6F65_RS09080 (WP_067788002.1, 507 aa), A6F65_RS09160 (WP_067788034.1, 524 aa)
- FadM, 1,4-dihydroxy-2-naphthoyl-CoA hydrolase (COG0824; EC 3.1.2.28): A6F65_RS03145 (WP_067785903.1, 134 aa), A6F65_RS04860 (WP_067786442.1, 151 aa), A6F65_RS10865 (WP_067788636.1, 134 aa)
- MtnN, Futalosine hydrolase (COG0775; EC 3.2.2.26): A6F65_RS07240 (WP_067787273.1, 478 aa)
Not found in this genome: MenF (COG1169), MenD (COG1165), MenC (COG1441), MenB (COG0447), MenA (COG1575), MqnA (COG1427), Add (COG1816), MqnD (COG2107)

Pathway or system: Menaquinone biosynthesis.
